MapMan bin: Protein biosynthesis > organelle machinery > translation initiation > initiation factor (IF-2)
Species: Oryza brachyantha
Database: MapMan bin assignment (PLAZA 5.0)
Identifier: 17.7.3.3
Parent bin: Protein biosynthesis > organelle machinery > translation initiation

Genes assigned to this bin (2):
- LOC102722982 (translation initiation factor IF-2)
- LOC102716599 (translation initiation factor IF-2, chloroplastic)
